Pathway: Degradation of flavonoids - Pediococcus acidilactici
KEGG pathway paci00946
Organism: Pediococcus acidilactici (Prokaryotes > Bacteria > Bacilli > Pediococcus)
Derived from the reference map by orthology, which does not show that the pathway is active here.
Class: Metabolism > Biosynthesis of other secondary metabolites

Flavonoids are polyphenolic compounds with the C6-C3-C6 skeleton structure. Natural flavonoids, including their O-glycoside and C-glycoside forms, are synthesized as plant secondary metabolites and thus ubiquitously found in foods of plant origin. Because of the potential health benefits of dietary flavonoids, there has been much interest in characterizing the involvement of gut microbiome and identifying key metabolites and their interactions. For example, equol metabolized from soy products is known to have estrogenic activity.

Reactions
- Daidzin => Daidzein. Daidzin + H2O <=> Daidzein + beta-D-Glucose (R13051, EC 3.2.1.21). Catalysed by beta-glucosidase: A4V11_00070.
- Genistin => Genistein. Genistin + H2O <=> Genistein + beta-D-Glucose (R13052, EC 3.2.1.21). Catalysed by beta-glucosidase: A4V11_00070.
- Rutin => Isoquercitrin. Rutin + H2O <=> Isoquercitrin + beta-L-Rhamnose (R13063, EC 3.2.1.40). Catalysed by alpha-L-rhamnosidase: A4V11_00830.
- Isoquercitrin => Quercetin. Isoquercitrin + H2O <=> Quercetin + beta-D-Glucose (R13065, EC 3.2.1.21). Catalysed by beta-glucosidase: A4V11_00070.
- Naringin => Naringenin 7-O-beta-D-glucoside. Naringin + H2O <=> Naringenin 7-O-beta-D-glucoside + beta-L-Rhamnose (R13064, EC 3.2.1.40). Catalysed by alpha-L-rhamnosidase: A4V11_00830.
- Naringenin 7-O-beta-D-glucoside => Naringenin. Naringenin 7-O-beta-D-glucoside + H2O <=> Naringenin + beta-D-Glucose (R13081, EC 3.2.1.21). Catalysed by beta-glucosidase: A4V11_00070.
